Pyrroloquinoline quinone biosynthesis in Rhodoblastus sphagnicola

Class: Cofactor biosynthesis. Proteins placed by automatic annotation (unreviewed entries).

Member: pyrroloquinoline-quinone synthase (EC 1.3.3.11). Genes: pqqC (CCR94_16615, A0A2S6N326)
  6-(2-amino-2-carboxyethyl)-7,8-dioxo-1,2,3,4,7,8-hexahydroquinoline-2,4-dicarboxylate + 3 O2 = pyrroloquinoline quinone + 2 H2O2 + 2 H2O + H(+) [RHEA:10692]
Member: PqqA peptide cyclase (EC 1.21.98.4). Genes: pqqE (CCR94_16570, A0A2S6N333)
  [PQQ precursor protein] + S-adenosyl-L-methionine = E-Y cross-linked-[PQQ precursor protein] + 5'-deoxyadenosine + L-methionine + H(+) [RHEA:56836]
Other members. Genes: CCR94_22420 (A0A2S6MVV0), CCR94_16565 (A0A2S6N302), pqqB (CCR94_16560, A0A2S6N316), CCR94_16555 (A0A2S6N317)
